Butanoate metabolism in unclassified Ruminococcaceae (metagenomic species pangenome msp_0922)
Subsystem of Gut microbiome atlas model msp_0922, a genome-scale metabolic model of unclassified Ruminococcaceae (metagenomic species pangenome msp_0922). It holds 7 reactions.
The model file names no subsystems; reactions are grouped by the subsystem or pathway that their identifiers have in BiGG, VMH, KEGG or MetaCyc, so a group may be only a fragment of its pathway.

1. butyraldehyde:NAD+ oxidoreductase (CoA-acetylating), EC 1.2.1.10, 1.2.1.57
   NAD + CoA + Butanal → NADH + H+ + Butyryl-CoA  (cytosol)

2. Butanoyl-CoA:orthophosphate butanoyltransferase, EC 2.3.1.19
   Phosphate + H+ + Butyryl-CoA ⇌ CoA + Butanoylphosphate  (cytosol)

3. ATP:butyrate 1-phosphotransferase, EC 2.7.2.7
   ADP + Butanoylphosphate → ATP + H+ + Butyrate  (cytosol)

4. 4-Hydroxybutanoate:NAD+ oxidoreductase, EC 1.1.1.61
   NADH + H+ + 4-Oxobutanoate → NAD + 4-Hydroxybutanoate  (cytosol)

5. acetyl-CoA: 4-hydroxybutanoate CoA transferase, EC 2.8.3.-
   Acetyl-CoA + 4-Hydroxybutanoate ⇌ Acetate + 4-Hydroxybutyryl-CoA  (cytosol)

6. 4-hydroxybutyryl-CoA dehydratase, EC 4.2.1.120
   4-Hydroxybutyryl-CoA ⇌ H2O + 3-Butenoyl-CoA  (cytosol)

7. Vinylacetyl-CoA delta3-delta2-isomerase, EC 5.3.3.3
   3-Butenoyl-CoA ⇌ Crotonyl-CoA  (cytosol)